# Phagosome - Lucilia cuprina (Australian sheep blowfly)
KEGG pathway lcq04145
Organism: Lucilia cuprina (Australian sheep blowfly) (Eukaryotes > Animals > Insects > Diptera)
Genes are placed on KEGG's reference pathway by orthology. The organism may not use every step.
Only part of this genome's gene assignments is listed here.
Class: Cellular Processes > Transport and catabolism

Interactions and regulation (reference wiring, genes placed by orthology):
  Rab5 binds Pi3K59F.
  The complex of Dhc64C/btv/Dlic + Rab7 binds the complex of alphaTub84B/alphaTub67C/111685099 [TUBA] + betaTub60D group (betaTub60D, betaTub85D, betaTub97EF, betaTub56D).
  alphaTub84B/alphaTub67C/111685099 [TUBA] binds betaTub60D group.

Genes:
  Pi3K59F (111677355): phosphatidylinositol 3-kinase catalytic subunit type 3 [K00914; EC 2.7.1.137]
  fab1 (111677341): putative 1-phosphatidylinositol 3-phosphate 5-kinase isoform X1 [K00921; EC 2.7.1.150]
  Pi3K92E (111678878): phosphatidylinositol 4,5-bisphosphate 3-kinase catalytic subunit beta isoform [K00922; EC 2.7.1.153]
  111675246: membrane-bound alkaline phosphatase-like [K01077; EC 3.1.3.1]
  111675253: membrane-bound alkaline phosphatase-like isoform X1 [K01077; EC 3.1.3.1]
  Alp9 (111677358): membrane-bound alkaline phosphatase [K01077; EC 3.1.3.1]
  Alp10 (111677360): membrane-bound alkaline phosphatase [K01077; EC 3.1.3.1]
  Alp5 (111678269): membrane-bound alkaline phosphatase [K01077; EC 3.1.3.1]
  111679392: membrane-bound alkaline phosphatase-like [K01077; EC 3.1.3.1]
  111679401: membrane-bound alkaline phosphatase-like [K01077; EC 3.1.3.1]
  111679410: membrane-bound alkaline phosphatase-like [K01077; EC 3.1.3.1]
  111679411: alkaline phosphatase-like [K01077; EC 3.1.3.1]
  Alp4 (111681553): alkaline phosphatase 4 [K01077; EC 3.1.3.1]
  Alp12 (111682580): alkaline phosphatase [K01077; EC 3.1.3.1]
  Alp13 (111684254): alkaline phosphatase 4 [K01077; EC 3.1.3.1]
  111686159: alkaline phosphatase [K01077; EC 3.1.3.1]
  Alp6 (111689778): membrane-bound alkaline phosphatase [K01077; EC 3.1.3.1]
  Alp11 (124418937): alkaline phosphatase [K01077; EC 3.1.3.1]
  CtsB (111690963): cathepsin B [K01363; EC 3.4.22.1]
  111683219: cathepsin L [K01365; EC 3.4.22.15]
  111684261: uncharacterized protein LOC111684261 [K01365; EC 3.4.22.15]
  111684561: procathepsin L [K01365; EC 3.4.22.15]
  111689925: procathepsin L [K01365; EC 3.4.22.15]
  111684259: zingipain-2-like [K01368; EC 3.4.22.27]
  111677605: lysosomal aspartic protease-like [K01379; EC 3.4.23.5]
  111685051: lysosomal aspartic protease [K01379; EC 3.4.23.5]
  111686728: lysosomal aspartic protease-like [K01379; EC 3.4.23.5]
  111686731: lysosomal aspartic protease-like [K01379; EC 3.4.23.5]
  111686732: lysosomal aspartic protease-like [K01379; EC 3.4.23.5]
  111686734: lysosomal aspartic protease-like [K01379; EC 3.4.23.5]
  111681145: dynamin [K01528; EC 3.6.5.5]
  VhaSFD (111688167): V-type H+-transporting ATPase subunit H [K02144]
  111681663: V-type proton ATPase catalytic subunit A [K02145; EC 7.1.2.2]
  111686492: V-type proton ATPase catalytic subunit A-like [K02145; EC 7.1.2.2]
  111688405: V-type proton ATPase catalytic subunit A [K02145; EC 7.1.2.2]
  VhaAC39-1 (111678955): V-type H+-transporting ATPase subunit d [K02146]
  Vha55 (111690669): V-type proton ATPase subunit B [K02147]
  111686108: V-type H+-transporting ATPase subunit C [K02148]
  111684337: V-type proton ATPase subunit D 1 [K02149]
  Vha26 (111685233): V-type H+-transporting ATPase subunit E [K02150]
  Vha13 (111683089): V-type H+-transporting ATPase subunit G [K02152]
  Vha100-1 (111676466): V-type proton ATPase 116 kDa subunit a1 isoform X1 [K02154]
  111680953: V-type proton ATPase 116 kDa subunit a1-like [K02154]
  Vha100-2 (111680988): V-type proton ATPase 116 kDa subunit a1 [K02154]
  Vha100-5 (111681069): V-type proton ATPase 116 kDa subunit a1 [K02154]
  111686712: V-type proton ATPase 116 kDa subunit a-like [K02154]
  Vha16-1 (111690780): V-type H+-transporting ATPase 16kDa proteolipid subunit [K02155]
  Pi3K21B (111686430): phosphatidylinositol 3-kinase regulatory subunit gamma [K02649]
  VhaPPA1-1 (111690232): V-type H+-transporting ATPase 21kDa proteolipid subunit [K03661]
  VhaAC45 (111687077): V-type H+-transporting ATPase S1 subunit [K03662]
  Mtl (111681976): ras-related C3 botulinum toxin substrate 1 isoform X1 [K04392]
  RhoL (111683580): ras-like GTP-binding protein RhoL isoform X1 [K04392]
  Rac2 (111684828): ras-related protein Rac2 [K04392]
  Rac1 (111685708): ras-related protein Rac1 [K04392]
  124419828: ras-like GTP-binding protein RhoL [K04392]
  DCTN1-p150 (111677641): dynactin subunit 1 [K04648]
  Tsp (111674557): cartilage oligomeric matrix protein [K04659]
  111675454: actin, indirect flight muscle [K05692]
  111675670: actin-87E [K05692]
  111678903: actin-5C [K05692]
  111686194: actin-5, muscle-specific [K05692]
  111690227: actin-57B [K05692]
  mys (111675723): integrin beta-PS isoform X1 [K05719]
  111675728: integrin beta-PS-like [K05719]
  111675000: CD63 antigen [K06497]
  111675379: 23 kDa integral membrane protein [K06497]
  111675384: 23 kDa integral membrane protein [K06497]
  111675385: 23 kDa integral membrane protein-like [K06497]
  111675386: 23 kDa integral membrane protein-like [K06497]
  111675387: 23 kDa integral membrane protein-like [K06497]
  111675408: protein late bloomer isoform X1 [K06497]
  111683727: 23 kDa integral membrane protein [K06497]
  111686378: CD63 antigen-like [K06497]
  111687184: CD63 antigen [K06497]
  Lamp1 (111679192): lysosome-associated membrane glycoprotein 1 [K06528]
  Sec61gamma (111687621): protein transport protein Sec61 gamma-2 subunit [K07342]
  alphaTub84B (111678415): tubulin alpha-1 chain [K07374]
  alphaTub67C (111684560): tubulin alpha-4 chain isoform X2 [K07374]
  111685099: tubulin alpha-3 chain [K07374]
  betaTub60D (111678482): tubulin beta-3 chain [K07375]
  betaTub85D (111678876): tubulin beta-2 chain [K07375]
  betaTub97EF (111680974): tubulin beta chain isoform X1 [K07375]
  betaTub56D (111681895): tubulin beta-1 chain [K07375]
  Rab27 (111678934): ras-related protein Rab-27A [K07885]
  Rab5 (111678719): ras-related protein Rab-5B [K07888, K07889]
  Rab7 (111688063): ras-related protein rab7 [K07897; EC 3.6.5.2]
  Cnx99A (111685578): calnexin isoform X1 [K08054]
  111689757: calreticulin [K08057]
  Vps15 (111682634): phosphoinositide 3-kinase regulatory subunit 4 [K08333; EC 2.7.11.1]
  Atg6 (111687145): beclin-1-like protein [K08334]
  Atg12 (111685366): autophagy protein 12-like [K08336]
  Atg7 (111684868): ubiquitin-like modifier-activating enzyme ATG7 [K08337]
  Atg5 (111687638): autophagy protein 5 [K08339]
  Atg8a (111685188): gamma-aminobutyric acid receptor-associated protein [K08341]
  Atg4b (111679667): cysteine protease ATG4C isoform X1 [K08342; EC 3.4.22.-]
  Atg4a (111680547): cysteine protease ATG4B isoform X1 [K08342; EC 3.4.22.-]
  Atg3 (111681918): ubiquitin-like-conjugating enzyme ATG3 [K08343]
  Syx7 (111680992): syntaxin-7 [K08488]
  Syx18 (111683581): syntaxin-18 [K08492]
  Vamp7 (111676178): vesicle-associated membrane protein 7 [K08515]
  Sec22 (111687936): vesicle-trafficking protein SEC22b-B [K08517]
  111681439: protein transport protein Sec61 subunit beta-like [K09481]
  Sec61beta (111686109): protein transport protein Sec61 subunit beta [K09481]
  Dhc64C (111680412): dynein heavy chain, cytoplasmic isoform X7 [K10413]
  btv (111682214): dynein cytoplasmic 2 heavy chain [K10414]
  Dlic (111678961): cytoplasmic dynein 1 light intermediate chain 1 [K10416]
  111681003: dynein cytoplasmic 2 light intermediate chain [K10417]
  111689677: dynein light chain LC8-type [K10418]
  robl (111678461): dynein light chain roadblock-type 2 [K10419]
  111688012: dynein light chain roadblock-type 2-like [K10419]
  111688013: dynein light chain roadblock-type 2-like [K10419]
  Dlc90F (111686177): dynein light chain Tctex-type 1/3 [K10420]
  DCTN2-p50 (111681620): dynactin 2 [K10424]
  DCTN3-p24 (111680280): dynactin 3 [K10425]
  DCTN4-p62 (111679869): dynactin 4 [K10426]
  DCTN5-p25 (111681315): dynactin 5 [K10427]
  DCTN6-p27 (111676800): dynactin 6 [K10428]
  Sec61alpha (111674554): protein transport protein Sec61 subunit alpha [K10956]
  111676050: aminopeptidase N [K11140; EC 3.4.11.2]
  111676062: aminopeptidase N-like [K11140; EC 3.4.11.2]
  superdeath (111676436): aminopeptidase N [K11140; EC 3.4.11.2]
  111687913: aminopeptidase N-like [K11140; EC 3.4.11.2]
  Hrs (111679177): hepatocyte growth factor-regulated tyrosine kinase substrate [K12182]
  Nos (111681704): nitric oxide synthase [K13240; EC 1.14.13.39]
  111686363: vesicle-associated membrane protein 2 isoform X1 [K13504]
  Syb (111691259): synaptobrevin isoform X1 [K13504]
  111675759: protein croquemort [K13885]
  111677994: scavenger receptor class B member 1 [K13885]
  111683030: protein croquemort-like [K13885]
  111677351: lysozyme 2-like [K13915; EC 3.2.1.17]
  111677352: lysozyme 2 [K13915; EC 3.2.1.17]
  111677354: lysozyme 2-like [K13915; EC 3.2.1.17]
  111678301: inactive lysozyme 1A-like [K13915; EC 3.2.1.17]
  111678302: lysozyme 1-like [K13915; EC 3.2.1.17]
  111678303: inactive lysozyme 1A [K13915; EC 3.2.1.17]
  111678304: lysozyme 1-like [K13915; EC 3.2.1.17]
  111679602: lysozyme 1 [K13915; EC 3.2.1.17]
  111679603: lysozyme P-like [K13915; EC 3.2.1.17]
  111686439: lysozyme 1-like [K13915; EC 3.2.1.17]
  111686440: lysozyme 1-like [K13915; EC 3.2.1.17]
  111686441: lysozyme 1-like [K13915; EC 3.2.1.17]
  111686442: lysozyme 1-like [K13915; EC 3.2.1.17]
  111686443: inactive lysozyme 1A-like [K13915; EC 3.2.1.17]
  111690414: lysozyme-like [K13915; EC 3.2.1.17]
  124420988: lysozyme 1-like [K13915; EC 3.2.1.17]
  124420989: inactive lysozyme 1A-like [K13915; EC 3.2.1.17]
  124420990: inactive lysozyme 1A-like [K13915; EC 3.2.1.17]
  124420991: lysozyme P-like [K13915; EC 3.2.1.17]
  Arp1 (111682607): actin-related protein 1 [K16575]
  Arp10 (111675015): actin-related protein 10 [K16576]
  Atg16 (111683416): autophagy-related protein 16 isoform X1 [K17890]
  Rubicon (111674806): run domain Beclin-1-interacting and cysteine-rich domain-containing protein isoform X1 [K19330]
  Rabex-5 (111683126): rab5 GDP\/GTP exchange factor [K20131]
  Vps11 (111683914): vacuolar protein sorting-associated protein 11 homolog [K20179]
  111680964: vacuolar protein sorting-associated protein 16 homolog [K20180]
  124421375: vacuolar protein sorting-associated protein 16 homolog [K20180]
  dor (111680346): vacuolar protein sorting-associated protein 18 homolog [K20181]
  car (111677111): vacuolar protein sorting-associated protein 33A [K20182]
  Vps39 (111679371): vam6\/Vps39-like protein [K20183]
  lt (111679242): vacuolar protein sorting-associated protein 41 homolog [K20184]
  Mon1 (111679617): protein SAND [K20195]
  111688481: UV radiation resistance-associated gene protein [K21249]
  Ccz1 (111680735): vacuolar fusion protein CCZ1 homolog [K27045]
  Gapvd1 (111686755): receptor-mediated endocytosis protein 6 homolog [K27566]
